Exopolysaccharide biosynthesis - Rhodobacterales bacterium HKCCA1288
KEGG pathway rbx00543
Organism: Rhodobacterales bacterium HKCCA1288 (Prokaryotes > Bacteria > Alphaproteobacteria > unclassified Rhodobacterales)
Derived from the reference map by orthology, which does not show that the pathway is active here.
Class: Metabolism > Glycan biosynthesis and metabolism

Extracellular polysaccharides or exopolysaccharides (EPS) are diverse macromolecules synthesized by microorganisms and secreted into the surrounding environment. Major parts of biofilms for bacterial communities are formed by exopolysaccharides, such as colonic acid, alginate, Psl polysaccharide, poly-N-acetyl-glucosamine and vibrio polysaccharide. Other examples of EPSs include amylovoran and stewartan in plant-pathogenic bacteria, as well as industrially used xanthan.

Genes:
  cysE (I3V23_02600): serine O-acetyltransferase [K00640; EC 2.3.1.30]
